Pathway: Axon guidance - Bos taurus (cow)
KEGG pathway bta04360
Organism: Bos taurus (cow) (Eukaryotes > Animals > Mammals > Artiodactyla)
The steps and any description are KEGG's general ones. This genome's genes are matched to them by orthology.
Class: Organismal Systems > Development and regeneration

Axon guidance represents a key stage in the formation of neuronal network. Axons are guided by a variety of guidance factors, such as netrins, ephrins, Slits, and semaphorins. These guidance cues are read by growth cone receptors, and signal transduction pathways downstream of these receptors converge onto the Rho GTPases to elicit changes in cytoskeletal organization that determine which way the growth cone will turn.

Interactions and regulation (reference wiring, genes placed by orthology):
NTNG1 binds LRRC4C.
NTN1 activates DCC and the complex of DCC + UNC5A group (UNC5A, UNC5D, UNC5B, UNC5C).
DCC activates PLCG1/PLCG2.
DCC activates PTK2 by phosphorylation.
DCC binds NCK1.
NCK1 binds PAK1 group (PAK1, PAK2, PAK3, PAK4, PAK5, PAK6).
PTK2 activates FYN and SRC.
SRC activates RAC1/RAC2/RAC3 and CDC42.
CDC42 activates PAK1 group and ABLIM1/ABLIM3/ABLIM2.
RAC1/RAC2/RAC3 activates PAK1 group and ABLIM1/ABLIM3/ABLIM2.
FYN activates RAC1/RAC2/RAC3 and CDC42.
FYN inhibits RHOA.
RHOA activates ROCK1/ROCK2.
PLCG1/PLCG2 indirectly activates Calcium cation.
Calcium cation activates PPP3CA group (PPP3CA, PPP3CC, PPP3CB, PPP3R1, PPP3R2).
PPP3CA group activates NFATC2/NFATC3/NFATC4 by dephosphorylation.
NTNG2 binds LRRC4.
RGMA activates NEO1.
NEO1 activates PTK2.
NEO1 binds ARHGEF12.
PTK2 indirectly activates RHOA.
ROCK1/ROCK2 activates MYL9/MYL12A/MYL12B by phosphorylation.
PTK2 activates DCC and UNC5A group by phosphorylation.
UNC5A group binds PTPN11B/PTPN11.
SRC activates DCC and UNC5A group by phosphorylation.
EFNA1 group (EFNA1, EFNA3, EFNA2, EFNA4, EFNA5) activates RASA1, FYN and EPHA1 group (EPHA1, EPHA2, EPHA3, EPHA5, EPHA6, EPHA7, EPHA8).
EPHA1 group activates ABL1, RASA1 and NGEF.
NGEF activates RHOA.
NGEF inhibits RAC1/RAC2/RAC3 and CDC42.
RASA1 inhibits HRAS group (HRAS, KRAS, NRAS, 100847184 [HRAS]).
HRAS group indirectly activates MAPK1/MAPK3.
ABL1 activates ENAH.
EFNB2/EFNB1/EFNB3 activates NCK2 and EPHB1 group (EPHB1, EPHB2, EPHB3, EPHB4, EPHB6).
EFNB2/EFNB1/EFNB3 binds RGS3.
RGS3 inhibits GNAI1/GNAI2/GNAI3.
NCK2 activates PTK2.
EPHB1 group activates ABL1, RASA1 and NGEF.
CXCL12 activates CXCR4.
CXCR4 activates GNAI1/GNAI2/GNAI3.
SLIT1 activates ROBO2 and ROBO1.
ROBO1 activates SRGAP3/SRGAP2/SRGAP1 and the complex of NCK2 + PAK1 group.
The complex of NCK2 + PAK1 group activates RAC1/RAC2/RAC3.
SRGAP3/SRGAP2/SRGAP1 inhibits CDC42.
ROBO2 activates SRGAP3/SRGAP2/SRGAP1 and the complex of NCK2 + PAK1 group.
SLIT2 activates ROBO2 and ROBO1.
ROBO3 inhibits ROBO1.
ABL1 activates ENAH, ROBO2 and ROBO1 by phosphorylation.
PAK1 group binds NCK2.
SEMA3G group (SEMA3G, SEMA3C, SEMA3F, SEMA3E, SEMA3D, SEMA3A, SEMA3B) activates NRP1.
L1CAM activates NRP1.
FES activates PLXNA4 group (PLXNA4, PLXNA2, PLXNA1, PLXNA3) and DPYSL2 by phosphorylation.
PLXNA4 group activates RAC1/RAC2/RAC3.
PLXNA4 group binds RND1 and NRP1.
PAK1 group activates LIMK1/LIMK2 by phosphorylation.
LIMK1/LIMK2 inhibits CFL1/CFL2 by phosphorylation.
RND1 inhibits RHOA.
FYN activates PLXNA4 group and CDK5 by phosphorylation.
CDK5 activates DPYSL2 by phosphorylation.
RHOD inhibits RND1.
RHOD binds PLXNA4 group.
GSK3B activates DPYSL2 by phosphorylation.
SEMA4B group (SEMA4B, SEMA4A, SEMA4G, SEMA4C, SEMA4F, SEMA4D) activates PLXNB3/PLXNB2/PLXNB1.
PLXNB3/PLXNB2/PLXNB1 inhibits RAC1/RAC2/RAC3 and RRAS.
PLXNB3/PLXNB2/PLXNB1 binds MET, RND1 and ARHGEF12.
RRAS activates RHOA.
RHOA indirectly activates RAF1.
ARHGEF12 activates RHOA.
RND1 activates RHOA.
SEMA7A activates PLXNC1 and ITGB1.
ITGB1 indirectly activates PTK2.
PTK2 indirectly activates MAPK1/MAPK3.
SHH activates PTCH1 and BOC.
PTCH1 activates SMO.
SMO activates PRKCA.
SMO indirectly activates Calcium cation.
Calcium cation activates PRKCA.
PRKCA activates ILK by phosphorylation.
BOC activates SMO.
SMO indirectly activates FYN/SRC by phosphorylation.
WNT5B/WNT5A activates FZD3 and RYK.
RYK indirectly activates Calcium cation.
Calcium cation activates CAMK2G group (CAMK2G, CAMK2B, CAMK2A, CAMK2D).
FZD3 indirectly activates Calcium cation.
WNT4 activates FZD3.
FZD3 indirectly activates PIK3CA group (PIK3CA, PIK3CD, PIK3CB, PIK3CG, PIK3R1, PIK3R2, PIK3R3, PIK3R5).
PIK3CA group indirectly activates PDPK1.
PDPK1 indirectly activates the complex of PRKCZ + PARD6A/PARD6G/PARD6B + PARD3.
The complex of PRKCZ + PARD6A/PARD6G/PARD6B + PARD3 inhibits GSK3B by phosphorylation.
The complex of BMP7 + GDF7 activates the complex of BMPR1B + BMPR2.
The complex of BMPR1B + BMPR2 activates LIMK1.
LIMK1 inhibits CFL1/CFL2 by phosphorylation.
TRPC1 group (TRPC1, TRPC3, TRPC4, TRPC5, TRPC6) activates BMPR2.
PPP3CA group activates SSH2/SSH3/SSH1.
SSH2/SSH3/SSH1 activates CFL1/CFL2 by dephosphorylation.
PARD3 binds the complex of PRKCZ + PARD6A/PARD6G/PARD6B.

Genes:
WNT4 (789600): protein Wnt-4 isoform X1 [K00408]
WNT5B (508008): protein Wnt-5b precursor [K00444]
WNT5A (530005): protein Wnt-5a [K00444]
PIK3CA (282306): phosphatidylinositol 4,5-bisphosphate 3-kinase catalytic subunit alpha isoform [K00922; EC 2.7.1.153]
PIK3CD (504531): phosphatidylinositol 4,5-bisphosphate 3-kinase catalytic subunit delta isoform [K00922; EC 2.7.1.153]
PIK3CB (517948): phosphatidylinositol 4,5-bisphosphate 3-kinase catalytic subunit beta isoform [K00922; EC 2.7.1.153]
PIK3CG (530001): phosphatidylinositol 4,5-bisphosphate 3-kinase catalytic subunit gamma isoform [K00922; EC 2.7.1.153]
PLCG1 (281987): 1-phosphatidylinositol 4,5-bisphosphate phosphodiesterase gamma-1 [K01116; EC 3.1.4.11]
CDK5 (281066): cyclin-dependent kinase 5 [K02090; EC 2.7.11.22]
FZD3 (445419): frizzled-3 precursor [K02329]
PIK3R1 (282307): phosphatidylinositol 3-kinase regulatory subunit alpha [K02649]
PIK3R2 (282308): phosphatidylinositol 3-kinase regulatory subunit beta [K02649]
PIK3R3 (286865): phosphatidylinositol 3-kinase regulatory subunit gamma [K02649]
PIK3R5 (614838): phosphoinositide 3-kinase regulatory subunit 5 isoform X3 [K02649]
PRKCA (282001): protein kinase C alpha type [K02677; EC 2.7.11.13]
HRAS (100298939): GTPase HRas isoform 1 [K02833]
100847184: GTPase HRas-like [K02833]
GSK3B (790875): glycogen synthase kinase-3 beta [K03083; EC 2.7.11.26]
CXCR4 (281736): C-X-C chemokine receptor type 4 [K04189]
PARD3 (527964): partitioning defective 3 homolog isoform X1 [K04237]
PPP3CA (286852): protein phosphatase 3 catalytic subunit alpha [K04348; EC 3.1.3.16]
PPP3CC (533527): serine/threonine-protein phosphatase 2B catalytic subunit gamma isoform [K04348; EC 3.1.3.16]
PPP3CB (790867): serine/threonine-protein phosphatase 2B catalytic subunit beta isoform [K04348; EC 3.1.3.16]
RASA1 (282032): ras GTPase-activating protein 1 [K04352]
RAF1 (521196): RAF proto-oncogene serine/threonine-protein kinase [K04366; EC 2.7.11.1]
MAPK1 (327672): mitogen-activated protein kinase 1 [K04371; EC 2.7.11.24]
MAPK3 (531391): mitogen-activated protein kinase 3 [K04371; EC 2.7.11.24]
RAC1 (281440): ras-related C3 botulinum toxin substrate 1 [K04392]
CDC42 (532712): cell division control protein 42 homolog [K04393]
PAK1 (533729): serine/threonine-protein kinase PAK 1 [K04409; EC 2.7.11.1]
PAK2 (513673): serine/threonine-protein kinase PAK 2 [K04410; EC 2.7.11.1]
RHOA (338049): transforming protein RhoA [K04513]
ROCK1 (785911): rho-associated protein kinase 1 isoform X1 [K04514; EC 2.7.11.39]
CAMK2G (282162): calcium/calmodulin-dependent protein kinase type II subunit gamma [K04515; EC 2.7.11.17]
CAMK2B (525416): calcium/calmodulin-dependent protein kinase type II subunit beta [K04515; EC 2.7.11.17]
CAMK2A (530719): calcium/calmodulin-dependent protein kinase type II subunit alpha [K04515; EC 2.7.11.17]
CAMK2D (532713): calcium/calmodulin-dependent protein kinase type II subunit delta [K04515; EC 2.7.11.17]
GNAI1 (281790): guanine nucleotide-binding protein G(i) subunit alpha-1 [K04630]
GNAI2 (281791): guanine nucleotide-binding protein G(i) subunit alpha-2 [K04630]
GNAI3 (539521): guanine nucleotide-binding protein G(i) subunit alpha-3 [K04630]
BMPR2 (407127): bone morphogenetic protein receptor type-2 precursor [K04671; EC 2.7.11.30]
TRPC1 (282100): short transient receptor potential channel 1 [K04964]
TRPC3 (286866): short transient receptor potential channel 3 [K04966]
TRPC4 (282102): short transient receptor potential channel 4 [K04967]
TRPC5 (407103): short transient receptor potential channel 5 [K04968]
TRPC6 (407151): short transient receptor potential channel 6 [K04969]
MET (280855): hepatocyte growth factor receptor precursor [K05099; EC 2.7.10.1]
EPHA1 (525946): ephrin type-A receptor 1 precursor [K05102; EC 2.7.10.1]
EPHA2 (512798): ephrin type-A receptor 2 precursor [K05103; EC 2.7.10.1]
EPHA3 (537951): ephrin type-A receptor 3 precursor [K05104; EC 2.7.10.1]
EPHA5 (100337226): ephrin type-A receptor 5 isoform X2 [K05106; EC 2.7.10.1]
EPHA6 (100336601): ephrin type-A receptor 6 isoform X1 [K05107; EC 2.7.10.1]
EPHA7 (538797): ephrin type-A receptor 7 precursor [K05108; EC 2.7.10.1]
EPHA8 (517368): ephrin type-A receptor 8 isoform X1 [K05109; EC 2.7.10.1]
EPHB1 (534731): ephrin type-B receptor 1 precursor [K05110; EC 2.7.10.1]
EPHB2 (535137): ephrin type-B receptor 2 [K05111; EC 2.7.10.1]
EPHB3 (540907): ephrin type-B receptor 3 precursor [K05112; EC 2.7.10.1]
EPHB4 (515756): ephrin type-B receptor 4 precursor [K05113; EC 2.7.10.1]
EPHB6 (529800): ephrin type-B receptor 6 precursor [K05114; EC 2.7.10.1]
RYK (781353): tyrosine-protein kinase RYK isoform X2 [K05128; EC 2.7.10.1]
EFNA1 (507319): ephrin-A1 precursor [K05462]
EFNA3 (540776): ephrin-A3 precursor [K05462]
EFNA2 (614453): ephrin-A2 precursor [K05462]
EFNA4 (615879): ephrin-A4 precursor [K05462]
EFNA5 (616742): ephrin-A5 precursor [K05462]
EFNB2 (100139818): ephrin-B2 [K05463]
EFNB1 (534413): ephrin-B1 precursor [K05463]
EFNB3 (617714): ephrin-B3 precursor [K05463]
FYN (527263): tyrosine-protein kinase Fyn [K05703; EC 2.7.10.2]
SRC (535742): proto-oncogene tyrosine-protein kinase Src [K05704; EC 2.7.10.2]
ITGB1 (281876): integrin beta-1 precursor [K05719]
PTK2 (506270): PTK2 protein tyrosine kinase 2 [K05725; EC 2.7.10.2]
PAK3 (534526): serine/threonine-protein kinase PAK 3 [K05733; EC 2.7.11.1]
PAK4 (539742): serine/threonine-protein kinase PAK 4 [K05734; EC 2.7.11.1]
PAK6 (539224): serine/threonine-protein kinase PAK 6 [K05735; EC 2.7.11.1]
PAK5 (513432): serine/threonine-protein kinase PAK 7 [K05736; EC 2.7.11.1]
LIMK1 (535225): LIM domain kinase 1 [K05743; EC 2.7.11.1]
LIMK2 (513539): LIM domain kinase 2 [K05744; EC 2.7.11.1]
ENAH (513095): protein enabled homolog isoform X12 [K05746]
CFL1 (534553): cofilin-1 [K05765]
CFL2 (539332): cofilin-2 [K05765]
SSH2 (512652): protein phosphatase Slingshot homolog 2 isoform X5 [K05766; EC 3.1.3.16, 3.1.3.48]
SSH3 (514643): protein phosphatase Slingshot homolog 3 [K05766; EC 3.1.3.16, 3.1.3.48]
SSH1 (538233): protein phosphatase Slingshot homolog 1 isoform X1 [K05766; EC 3.1.3.16, 3.1.3.48]
PLCG2 (100337091): 1-phosphatidylinositol 4,5-bisphosphate phosphodiesterase gamma-2 [K05859; EC 3.1.4.11]
PARD6A (524653): partitioning defective 6 homolog alpha [K06093]
PARD6G (539292): partitioning defective 6 homolog gamma [K06093]
PARD6B (539687): partitioning defective 6 homolog beta [K06093]
PTCH1 (520994): protein patched homolog 1 [K06225]
SMO (539308): protein smoothened precursor [K06226]
PPP3R1 (282321): calcineurin subunit B type 1 [K06268]
PPP3R2 (617585): calcineurin subunit B type 2 [K06268]
ILK (540207): integrin-linked kinase [K06272; EC 2.7.11.1]
PDPK1 (100138102): 3-phosphoinositide-dependent protein kinase 1 isoform X1 [K06276; EC 2.7.11.1]
SEMA4B (510140): LOW QUALITY PROTEIN: semaphorin-4B [K06521]
SEMA4A (510239): semaphorin-4A precursor [K06521]
SEMA4G (524002): semaphorin-4G precursor [K06521]
SEMA4C (526028): semaphorin-4C precursor [K06521]
SEMA4F (530018): semaphorin-4F isoform X1 [K06521]
SEMA4D (785942): semaphorin-4D precursor [K06521]
SEMA7A (614707): semaphorin-7A precursor [K06529]
L1CAM (516017): L1 cell adhesion molecule [K06550]
PLXNC1 (518168): plexin-C1 precursor [K06572]
ABL1 (540876): tyrosine-protein kinase ABL1 [K06619; EC 2.7.10.2]
NRP1 (539369): neuropilin-1 precursor [K06724]
ROBO1 (536815): roundabout homolog 1 precursor [K06753]
ROBO2 (534842): roundabout homolog 2 isoform X1 [K06754]
ROBO3 (100337359): roundabout homolog 3 isoform X1 [K06755]
DCC (537176): netrin receptor DCC isoform X1 [K06765]
NEO1 (100297058): neogenin 1 [K06766]
PLXNA4 (407104): plexin A [K06820]
PLXNA2 (407770): plexin A [K06820]
PLXNA1 (531240): plexin A [K06820]
PLXNA3 (782382): plexin A [K06820]
PLXNB3 (504294): plexin B [K06821]
PLXNB2 (508175): plexin B [K06821]
PLXNB1 (616798): plexin B [K06821]
SLIT1 (510761): slit 1 [K06838]
SLIT2 (534164): slit 2 [K06839]
SEMA3G (100299041): semaphorin 3 [K06840]
SEMA3C (512660): semaphorin 3 [K06840]
SEMA3F (531141): semaphorin 3 [K06840]
SEMA3E (535644): semaphorin 3 [K06840]
SEMA3D (536417): semaphorin 3 [K06840]
SEMA3A (537777): semaphorin 3 [K06840]
SEMA3B (539996): semaphorin 3 [K06840]
SEMA5A (506636): semaphorin 5 [K06841]
SEMA5B (784494): semaphorin 5 [K06841]
SEMA6A (516019): semaphorin 6 [K06842]
SEMA6D (518458): semaphorin 6 [K06842]
SEMA6C (524464): semaphorin 6 [K06842]
SEMA6B (527573): semaphorin 6 [K06842]
NTN1 (522767): netrin 1 [K06843]
NTN3 (787961): netrin 3 [K06844]
NTN4 (537455): netrin 4 [K06845]
SLIT3 (615883): slit homolog 3 protein precursor [K06850]
PTPN11B (526769): tyrosine-protein phosphatase non-receptor type 11 isoform X8 [K07293; EC 3.1.3.48]
PTPN11 (533590): tyrosine-protein phosphatase non-receptor type 11 isoform X3 [K07293; EC 3.1.3.48]
NCK1 (536154): cytoplasmic protein NCK1 [K07365]
ABLIM1 (504968): actin-binding LIM protein [K07520]
ABLIM3 (613794): actin-binding LIM protein [K07520]
ABLIM2 (618227): actin-binding LIM protein [K07520]
UNC5A (506037): netrin receptor unc-5 [K07521]
UNC5D (520004): netrin receptor unc-5 [K07521]
UNC5B (524942): netrin receptor unc-5 [K07521]
UNC5C (533256): netrin receptor unc-5 [K07521]
NTNG1 (787473): netrin G2 [K07522]
LRRC4C (528664): leucine rich repeat containing 4C [K07523]
RGS3 (527349): regulator of G-protein signalling 3 [K07524]
NGEF (540756): ephexin-1 [K07525]
SRGAP3 (512892): SLIT-ROBO Rho GTPase-activating protein 3 [K07526]
SRGAP2 (519843): SLIT-ROBO Rho GTPase-activating protein 2 [K07526]
SRGAP1 (539452): SLIT-ROBO Rho GTPase-activating protein 1 [K07526]
FES (507304): tyrosine-protein kinase Fes/Fps [K07527; EC 2.7.10.2]
DPYSL2 (533746): dihydropyrimidinase-related protein 2 [K07528]
RHOD (512924): Ras homolog gene family, member D [K07530]
RND1 (508869): Rho family GTPase 1 [K07531]
ARHGEF12 (503575): rho guanine nucleotide exchange factor 12 [K07532]
KRAS (541140): GTPase KRas [K07827]
NRAS (506322): GTPase NRas [K07828]
RRAS (616503): ras-related protein R-Ras [K07829]
RAC2 (327671): ras-related C3 botulinum toxin substrate 2 [K07860]
RAC3 (619066): ras-related C3 botulinum toxin substrate 3 [K07861]
CXCL12 (613811): stromal cell-derived factor 1 precursor [K10031]
SHH (286821): sonic hedgehog protein [K11988]
MYL9 (505964): myosin regulatory light polypeptide 9 [K12755]
MYL12A (531505): myosin regulatory light polypeptide 9 [K12757]
MYL12B (614055): myosin regulatory light chain 12B [K12757]
BMPR1B (407128): bone morphogenetic protein receptor type-1B [K13578; EC 2.7.11.30]
LRRC4 (525767): leucine rich repeat containing 4 [K16351]
NTNG2 (523720): netrin G2 [K16359]
BMP7 (540595): bone morphogenetic protein 7 precursor [K16621]
NFATC2 (530401): nuclear factor of activated T-cells, cytoplasmic 2 isoform X1 [K17332]
NFATC3 (541127): nuclear factor of activated T-cells, cytoplasmic 3 [K17333]
NFATC4 (788119): nuclear factor of activated T-cells, cytoplasmic 4 [K17334]
ROCK2 (282041): rho-associated protein kinase 2 [K17388; EC 2.7.11.39]
PRKCZ (286877): protein kinase C zeta type [K18952; EC 2.7.11.13]
NCK2 (526430): cytoplasmic protein NCK2 [K19862]
GDF7 (286859): growth/differentiation factor 7 precursor [K20013]
BOC (512018): brother of CDO [K20020]
RGMA (518756): repulsive guidance molecule A [K23096]
